D-ribose degradation in Phallusia mammillata

Class: Carbohydrate metabolism. Proteins placed by automatic annotation (unreviewed entries).

Sub-pathway: D-ribose 5-phosphate from beta-D-ribopyranose
Step 2 of 2: ribokinase (EC 2.7.1.15). Genes: Rbks-002 (A0A6F9DR41)
  D-ribose + ATP = D-ribose 5-phosphate + ADP + H(+) [RHEA:13697]
